Xylan degradation in Sphaerisporangium album

Class: Glycan degradation. Proteins placed by automatic annotation (unreviewed entries).

Other members. Genes: DQ384_29160 (A0A367F825)
